Organism: Kribbella albertanoniae. Proteins placed by automatic annotation (unreviewed entries).

Sub-pathway: L-homoserine from L-aspartate
Step 1 of 3: aspartate kinase (EC 2.7.2.4). Genes: E1261_18540 (A0A4R4Q0I1)
  L-aspartate + ATP = 4-phospho-L-aspartate + ADP [RHEA:23776]
Step 2 of 3: aspartate-semialdehyde dehydrogenase (EC 1.2.1.11). Genes: asd (E1261_40375, A0A4R4P0W8), asd (E1261_18535, A0A4R4Q0L4)
  L-aspartate 4-semialdehyde + phosphate + NADP(+) = 4-phospho-L-aspartate + NADPH + H(+) [RHEA:24284]
Step 3 of 3: homoserine dehydrogenase (EC 1.1.1.3). Genes: E1261_01475 (A0A4R4QHU8)
  L-homoserine + NAD(+) = L-aspartate 4-semialdehyde + NADH + H(+) [RHEA:15757]
  L-homoserine + NADP(+) = L-aspartate 4-semialdehyde + NADPH + H(+) [RHEA:15761]

Sub-pathway: L-methionine from L-homocysteine (MetH route)
Step 1 of 1: methionine synthase (EC 2.1.1.13). Genes: metH (E1261_42325, A0A4R4NXI9)
  (6S)-5-methyl-5,6,7,8-tetrahydrofolate + L-homocysteine = (6S)-5,6,7,8-tetrahydrofolate + L-methionine [RHEA:11172]

Pathway: L-methionine biosynthesis via de novo pathway (amino-acid biosynthesis) in Kribbella albertanoniae.
